One subsystem of EMBL GEMs Isoptericola dokdonensis DS 3, a genome-scale metabolic model of Isoptericola dokdonensis DS 3: 3 reactions and 3 genes.
The model file names no subsystems; reactions are grouped by the subsystem or pathway that their identifiers have in BiGG, VMH, KEGG or MetaCyc, so a group may be only a fragment of its pathway.

- ATP + Coenzyme A + Hexadecanoate (n-C16:0) → AMP + Palmitoyl-CoA (n-C16:0CoA) + Diphosphate in the cytosol. Fatty acid  CoA ligase  hexadecanoate (EC 6.2.1.3), encoded by WP_068200323.1 or WP_068200803.1 or WP_068202114.1.
- ATP + Coenzyme A + Hexadecenoate (n-C16:1) → AMP + Hexadecenoyl-CoA (n-C16:1CoA) + Diphosphate in the cytosol. Fatty acid  CoA ligase  hexadecenoate, encoded by WP_068200323.1 or WP_068202114.1.
- ATP + Coenzyme A + Octadecenoate (n-C18:1) → AMP + Octadecenoyl-CoA (n-C18:1CoA) + Diphosphate in the cytosol. Fatty acid  CoA ligase  octadecenoate, encoded by WP_068200323.1 or WP_068202114.1.

Genes: WP_068200323.1, WP_068200803.1, WP_068202114.1

Subsystem: Fatty acid activation